MapMan bin: Protein homeostasis > proteolysis > serine-type peptidase activities > chloroplast Clp-type protease complex > adaptor component ClpS
Species: Ceratophyllum demersum
Database: MapMan bin assignment (PLAZA 5.0)
Identifier: 19.4.2.9.6
Parent bin: Protein homeostasis > proteolysis > serine-type peptidase activities > chloroplast Clp-type protease complex

Genes assigned to this bin (1):
- CDE11G1133
